Organism: Candidatus Hamiltonella defensa 5AT (Acyrthosiphon pisum). Proteins placed by automatic annotation (unreviewed entries).

Sub-pathway: 7,8-diaminononanoate from 8-amino-7-oxononanoate (SAM route)
Step 1 of 1: adenosylmethionine--8-amino-7-oxononanoate transaminase (EC 2.6.1.62). Genes: bioA (HDEF_0279, C4K3A1)
  (8S)-8-amino-7-oxononanoate + S-adenosyl-L-methionine = S-adenosyl-4-methylsulfanyl-2-oxobutanoate + (7R,8S)-7,8-diammoniononanoate [RHEA:16861]

Sub-pathway: biotin from 7,8-diaminononanoate
Step 1 of 2: dethiobiotin synthase (EC 6.3.3.3). Genes: bioD (HDEF_1200, C4K5L6)
  (7R,8S)-7,8-diammoniononanoate + CO2 + ATP = (4R,5S)-dethiobiotin + ADP + phosphate + 3 H(+) [RHEA:15805]
Step 2 of 2: biotin synthase (EC 2.8.1.6). Genes: bioB (HDEF_1203, C4K5L9)
  (4R,5S)-dethiobiotin + (sulfur carrier)-SH + 2 reduced [2Fe-2S]-[ferredoxin] + 2 S-adenosyl-L-methionine = (sulfur carrier)-H + biotin + 2 5'-deoxyadenosine + 2 L-methionine + 2 oxidized [2Fe-2S]-[ferredoxin] [RHEA:22060]

Not placed at a step:
Member: enoyl-[acyl-carrier-protein] reductase (NADH) (EC 1.3.1.9). Genes: fabI (HDEF_2100, C4K7X3)
  a 2,3-saturated acyl-[ACP] + NAD(+) = a (2E)-enoyl-[ACP] + NADH + H(+) [RHEA:10240]

Pathway: biotin biosynthesis (cofactor biosynthesis) in Candidatus Hamiltonella defensa 5AT (Acyrthosiphon pisum).
